Pathway: Cyanoamino acid metabolism - Thiosulfatimonas sediminis
KEGG pathway tse00460
Organism: Thiosulfatimonas sediminis (Prokaryotes > Bacteria > other Gammaproteobacteria > Thiosulfatimonas)
Genes are placed on KEGG's reference pathway by orthology. The organism may not use every step.
Class: Metabolism > Metabolism of other amino acids

## Reactions
L-Asparagine => L-Aspartate. L-Asparagine + H2O <=> L-Aspartate + Ammonia (R00485, EC 3.5.1.1). Catalysed by L-asparaginase: THMIRHAS_13190.
3-Cyano-L-alanine => gamma-Glutamyl-beta-cyanoalanine. 3-Cyano-L-alanine + L-Glutamate <=> gamma-Glutamyl-beta-cyanoalanine + H2O (R03970, EC 2.3.2.2). Catalysed by gamma-glutamyltranspeptidase / glutathione hydrolase: ggt (THMIRHAS_19580).
3-Aminopropiononitrile => gamma-Glutamyl-beta-aminopropiononitrile. 3-Aminopropiononitrile + L-Glutamate <=> gamma-Glutamyl-beta-aminopropiononitrile + H2O (R03971, EC 2.3.2.2). Catalysed by gamma-glutamyltranspeptidase / glutathione hydrolase: ggt.
Glycine <=> L-Serine. 5,10-Methylenetetrahydrofolate + Glycine + H2O <=> Tetrahydrofolate + L-Serine (R00945, EC 2.1.2.1). Catalysed by glycine hydroxymethyltransferase: glyA1 (THMIRHAS_10710).
